Terpenoid backbone biosynthesis - Streptomyces cyaneogriseus
KEGG pathway scw00900
Organism: Streptomyces cyaneogriseus (Prokaryotes > Bacteria > Actinomycetota > Streptomyces)
The steps and any description are KEGG's general ones. This genome's genes are matched to them by orthology.
Class: Metabolism > Metabolism of terpenoids and polyketides

Terpenoids, also known as isoprenoids, are a large class of natural products consisting of isoprene (C5) units. There are two biosynthetic pathways, the mevalonate pathway and the non-mevalonate pathway or the MEP/DOXP pathway, for the terpenoid building blocks: isopentenyl diphosphate (IPP) and dimethylallyl diphosphate (DMAPP). The action of prenyltransferases then generates higher-order building blocks: geranyl diphosphate (GPP), farsenyl diphosphate (FPP), and geranylgeranyl diphosphate (GGPP), which are the precursors of monoterpenoids (C10), sesquiterpenoids (C15), and diterpenoids (C20), respectively. Condensation of these building blocks gives rise to the precursors of sterols (C30) and carotenoids (C40). The MEP/DOXP pathway is absent in higher animals and fungi, but in green plants the MEP/DOXP and mevalonate pathways co-exist in separate cellular compartments. The MEP/DOXP pathway, operating in the plastids, is responsible for the formation of essential oil monoterpenes and linalyl acetate, some sesquiterpenes, diterpenes, and carotenoids and phytol. The mevalonate pathway, operating in the cytosol, gives rise to triterpenes, sterols, and most sesquiterpenes.

C5 isoprenoid biosynthesis, non-mevalonate pathway (module M00096, complete in this genome):
1) D-Glyceraldehyde 3-phosphate + Pyruvate <=> 1-Deoxy-D-xylulose 5-phosphate. Pyruvate + D-Glyceraldehyde 3-phosphate <=> 1-Deoxy-D-xylulose 5-phosphate + CO2 (R05636, EC 2.2.1.7). Catalysed by 1-deoxy-D-xylulose-5-phosphate synthase: TU94_29105, TU94_27420, TU94_25565.
2) 1-Deoxy-D-xylulose 5-phosphate => 2-C-Methyl-D-erythritol 4-phosphate. 2-C-Methyl-D-erythritol 4-phosphate + NADP+ <=> 1-Deoxy-D-xylulose 5-phosphate + NADPH + H+ (R05688, EC 1.1.1.267). Catalysed by 1-deoxy-D-xylulose-5-phosphate reductoisomerase: TU94_24020.
3) 2-C-Methyl-D-erythritol 4-phosphate => 4-(Cytidine 5'-diphospho)-2-C-methyl-D-erythritol. 2-C-Methyl-D-erythritol 4-phosphate + CTP <=> 4-(Cytidine 5'-diphospho)-2-C-methyl-D-erythritol + Diphosphate (R05633, EC 2.7.7.60). Catalysed by 2-C-methyl-D-erythritol 4-phosphate cytidylyltransferase: TU94_18110.
4) 4-(Cytidine 5'-diphospho)-2-C-methyl-D-erythritol => 2-Phospho-4-(cytidine 5'-diphospho)-2-C-methyl-D-erythritol. 4-(Cytidine 5'-diphospho)-2-C-methyl-D-erythritol + ATP <=> 2-Phospho-4-(cytidine 5'-diphospho)-2-C-methyl-D-erythritol + ADP (R05634, EC 2.7.1.148). Catalysed by 4-diphosphocytidyl-2-C-methyl-D-erythritol kinase: TU94_13790.
5) 2-Phospho-4-(cytidine 5'-diphospho)-2-C-methyl-D-erythritol => 2-C-Methyl-D-erythritol 2,4-cyclodiphosphate. 2-Phospho-4-(cytidine 5'-diphospho)-2-C-methyl-D-erythritol <=> 2-C-Methyl-D-erythritol 2,4-cyclodiphosphate + CMP (R05637, EC 4.6.1.12). Catalysed by 2-C-methyl-D-erythritol 2,4-cyclodiphosphate synthase: TU94_18115.
6) 2-C-Methyl-D-erythritol 2,4-cyclodiphosphate => 1-Hydroxy-2-methyl-2-butenyl 4-diphosphate. 2-C-Methyl-D-erythritol 2,4-cyclodiphosphate + 2 Reduced ferredoxin <=> 1-Hydroxy-2-methyl-2-butenyl 4-diphosphate + H2O + 2 Oxidized ferredoxin (R08689, EC 1.17.7.1). Catalysed by (E)-4-hydroxy-3-methylbut-2-enyl-diphosphate synthase: TU94_24030, TU94_27425. Alternatively: 1-Hydroxy-2-methyl-2-butenyl 4-diphosphate + H2O + Oxidized flavodoxin <=> 2-C-Methyl-D-erythritol 2,4-cyclodiphosphate + Reduced flavodoxin (R10859, EC 1.17.7.3). Catalysed by (E)-4-hydroxy-3-methylbut-2-enyl-diphosphate synthase: TU94_24030, TU94_27425.
7) 1-Hydroxy-2-methyl-2-butenyl 4-diphosphate => Isopentenyl diphosphate. 1-Hydroxy-2-methyl-2-butenyl 4-diphosphate + 2 Reduced ferredoxin + 2 H+ <=> Isopentenyl diphosphate + 2 Oxidized ferredoxin + H2O (R05884, EC 1.17.7.4). Catalysed by 4-hydroxy-3-methylbut-2-en-1-yl diphosphate reductase: TU94_21090.
8) Isopentenyl diphosphate <=> Dimethylallyl diphosphate (R01123, EC 5.3.3.2). Catalysed by isopentenyl-diphosphate Delta-isomerase: TU94_29025.

C10-C20 isoprenoid biosynthesis, bacteria (module M00364, complete in this genome):
1) Dimethylallyl diphosphate + Isopentenyl diphosphate => Geranyl diphosphate. Dimethylallyl diphosphate + Isopentenyl diphosphate <=> Diphosphate + Geranyl diphosphate (R01658, EC 2.5.1.1). Catalysed by geranylgeranyl diphosphate synthase, type I: TU94_29085, TU94_27400, TU94_21915.
2) Geranyl diphosphate + Isopentenyl diphosphate => trans,trans-Farnesyl diphosphate. Geranyl diphosphate + Isopentenyl diphosphate <=> Diphosphate + trans,trans-Farnesyl diphosphate (R02003, EC 2.5.1.10). Catalysed by geranylgeranyl diphosphate synthase, type I: TU94_29085, TU94_27400, TU94_21915.
3) trans,trans-Farnesyl diphosphate + Isopentenyl diphosphate => Geranylgeranyl diphosphate. trans,trans-Farnesyl diphosphate + Isopentenyl diphosphate <=> Diphosphate + Geranylgeranyl diphosphate (R02061, EC 2.5.1.29). Catalysed by geranylgeranyl diphosphate synthase, type I: TU94_29085, TU94_27400, TU94_21915.

Further reactions:
  Acetyl-CoA <=> Acetoacetyl-CoA. 2 Acetyl-CoA <=> CoA + Acetoacetyl-CoA (R00238, EC 2.3.1.9). Catalysed by acetyl-CoA C-acetyltransferase: TU94_13490, TU94_18920, TU94_28885, TU94_22695.
  trans-Anhydromevalonate 5-phosphate => Isopentenyl phosphate. trans-Anhydromevalonate 5-phosphate <=> Isopentenyl phosphate + CO2 (R12895, EC 4.1.1.126). Catalysed by flavin prenyltransferase: TU94_18865, TU94_32010.
  Geranyl diphosphate + Isopentenyl diphosphate => 2-cis,6-trans-Farnesyl diphosphate. Geranyl diphosphate + Isopentenyl diphosphate <=> 2-cis,6-trans-Farnesyl diphosphate + Diphosphate (R08528, EC 2.5.1.68). Catalysed by short-chain Z-isoprenyl diphosphate synthase: TU94_20960.
  1-Hydroxy-2-methyl-2-butenyl 4-diphosphate => Dimethylallyl diphosphate. Dimethylallyl diphosphate + 2 Oxidized ferredoxin + H2O <=> 1-Hydroxy-2-methyl-2-butenyl 4-diphosphate + 2 Reduced ferredoxin + 2 H+ (R08210, EC 1.17.7.4). Catalysed by 4-hydroxy-3-methylbut-2-en-1-yl diphosphate reductase: TU94_21090.
  trans,trans-Farnesyl diphosphate => di-trans,poly-cis-Undecaprenyl diphosphate. trans,trans-Farnesyl diphosphate + 8 Isopentenyl diphosphate <=> di-trans,poly-cis-Undecaprenyl diphosphate + 8 Diphosphate (R06447, EC 2.5.1.31). Catalysed by undecaprenyl diphosphate synthase: TU94_10875.

Modules complete in this genome:
  C10-C20 isoprenoid biosynthesis, bacteria (M00364)
  C10-C20 isoprenoid biosynthesis, archaea (M00365)
  C5 isoprenoid biosynthesis, non-mevalonate pathway (M00096)
